Organism: Flavobacterium rakeshii. Proteins placed by automatic annotation (unreviewed entries).

Sub-pathway: heme O from protoheme
Step 1 of 1: heme o synthase (EC 2.5.1.141). Genes: cyoE (GN157_03200, A0A6N8HDV0)
  heme b + (2E,6E)-farnesyl diphosphate + H2O = Fe(II)-heme o + diphosphate [RHEA:28070]

Pathway: heme O biosynthesis (porphyrin-containing compound metabolism) in Flavobacterium rakeshii.
